A KEGG organism pathway
Organism: Bythopirellula goksoeyrii (Prokaryotes > Bacteria > Planctomycetota > Bythopirellula)
Genes are placed on KEGG's reference pathway by orthology. The organism may not use every step.

Reaction sequence 1:
Step 1: Propanoyl-CoA => (S)-Methylmalonyl-CoA. ATP + Propanoyl-CoA + HCO3- <=> ADP + Orthophosphate + (S)-Methylmalonyl-CoA (R01859, EC 6.4.1.3). Catalysed by propionyl-CoA carboxylase alpha subunit: accA1 (Pr1d_10660); propionyl-CoA carboxylase beta subunit: accD5 (Pr1d_10650).
Step 2: (S)-Methylmalonyl-CoA <=> (R)-Methylmalonyl-CoA. (R)-Methylmalonyl-CoA <=> (S)-Methylmalonyl-CoA (R02765, EC 5.1.99.1). Catalysed by methylmalonyl-CoA/ethylmalonyl-CoA epimerase: Pr1d_10750.
Step 3: (R)-Methylmalonyl-CoA <=> Succinyl-CoA (R00833, EC 5.4.99.2). Catalysed by methylmalonyl-CoA mutase: mutB (Pr1d_10720), mutA (Pr1d_10730).

Further reactions:
- L-Leucine <=> 4-Methyl-2-oxopentanoate. L-Leucine + 2-Oxoglutarate <=> 4-Methyl-2-oxopentanoate + L-Glutamate (R01090, EC 2.6.1.42). Catalysed by branched-chain amino acid aminotransferase: ilvE_2 (Pr1d_21940).
- Enzyme N6-(dihydrolipoyl)lysine => Enzyme N6-(lipoyl)lysine. Enzyme N6-(dihydrolipoyl)lysine + NAD+ <=> Enzyme N6-(lipoyl)lysine + NADH + H+ (R07618, EC 1.8.1.4). Catalysed by dihydrolipoyl dehydrogenase: lpdA (Pr1d_51490).
- 3-Methylglutaconyl-CoA <=> (S)-3-Hydroxy-3-methylglutaryl-CoA. (S)-3-Hydroxy-3-methylglutaryl-CoA <=> 3-Methylglutaconyl-CoA + H2O (R02085, EC 4.2.1.18). Catalysed by methylglutaconyl-CoA hydratase: paaF_1 (Pr1d_22090).
- (S)-2-Methylbutanoyl-CoA => 2-Methylbut-2-enoyl-CoA. (S)-2-Methylbutanoyl-CoA + Acceptor <=> 2-Methylbut-2-enoyl-CoA + Reduced acceptor (R03172, EC 1.3.8.1). Catalysed by butyryl-CoA dehydrogenase: mmgC (Pr1d_22560).
- 2-Methylbut-2-enoyl-CoA => (2S,3S)-3-Hydroxy-2-methylbutanoyl-CoA. (2S,3S)-3-Hydroxy-2-methylbutanoyl-CoA <=> 2-Methylbut-2-enoyl-CoA + H2O (R04204, EC 4.2.1.17). Catalysed by 3-hydroxyacyl-CoA dehydrogenase / enoyl-CoA hydratase / 3-hydroxybutyryl-CoA epimerase / enoyl-CoA isomerase: fadB (Pr1d_52550).
- (2S,3S)-3-Hydroxy-2-methylbutanoyl-CoA <=> 2-Methylacetoacetyl-CoA. (2S,3S)-3-Hydroxy-2-methylbutanoyl-CoA + NAD+ <=> 2-Methylacetoacetyl-CoA + NADH + H+ (R04203, EC 1.1.1.35). Catalysed by 3-hydroxyacyl-CoA dehydrogenase / enoyl-CoA hydratase / 3-hydroxybutyryl-CoA epimerase / enoyl-CoA isomerase: fadB.
- 2-Methylacetoacetyl-CoA => Propanoyl-CoA + Acetyl-CoA. Propanoyl-CoA + Acetyl-CoA <=> CoA + 2-Methylacetoacetyl-CoA (R00927, EC 2.3.1.16). Catalysed by acetyl-CoA acyltransferase: fadA (Pr1d_52810).
- Acetyl-CoA <=> Acetoacetyl-CoA. 2 Acetyl-CoA <=> CoA + Acetoacetyl-CoA (R00238, EC 2.3.1.16, 2.3.1.9). Catalysed by acetyl-CoA C-acetyltransferase: bktB (Pr1d_10800); acetyl-CoA acyltransferase: fadA.
- 2-Methylpropanoyl-CoA => 2-Methylprop-2-enoyl-CoA. 2-Methylpropanoyl-CoA + Acceptor <=> 2-Methylprop-2-enoyl-CoA + Reduced acceptor (R02661, EC 1.3.8.1). Catalysed by butyryl-CoA dehydrogenase: mmgC.
- 2-Methylprop-2-enoyl-CoA => (S)-3-Hydroxyisobutyryl-CoA. 2-Methylprop-2-enoyl-CoA + H2O <=> (S)-3-Hydroxyisobutyryl-CoA (R04224, EC 4.2.1.17). Catalysed by 3-hydroxyacyl-CoA dehydrogenase / enoyl-CoA hydratase / 3-hydroxybutyryl-CoA epimerase / enoyl-CoA isomerase: fadB.
- (S)-3-Hydroxyisobutyrate <=> (S)-Methylmalonate semialdehyde. (S)-3-Hydroxyisobutyrate + NAD+ <=> (S)-Methylmalonate semialdehyde + NADH + H+ (R05066, EC 1.1.1.31). Catalysed by 3-hydroxyisobutyrate dehydrogenase: glxR (Pr1d_05000).
- (S)-Methylmalonate semialdehyde => Methylmalonate. (S)-Methylmalonate semialdehyde + NAD+ + H2O <=> Methylmalonate + NADH + H+ (R03869, EC 1.2.1.3). Catalysed by aldehyde dehydrogenase (NAD+): betB (Pr1d_26660), aldA (Pr1d_07180).
- 3-Methylcrotonyl-CoA <=> 3-Hydroxyisovaleryl-CoA. 3-Hydroxyisovaleryl-CoA <=> 3-Methylcrotonyl-CoA + H2O (R04137, EC 4.2.1.17). Catalysed by 3-hydroxyacyl-CoA dehydrogenase / enoyl-CoA hydratase / 3-hydroxybutyryl-CoA epimerase / enoyl-CoA isomerase: fadB.
- L-Valine <=> 3-Methyl-2-oxobutanoic acid. L-Valine + 2-Oxoglutarate <=> 3-Methyl-2-oxobutanoic acid + L-Glutamate (R01214, EC 2.6.1.42). Catalysed by branched-chain amino acid aminotransferase: ilvE_2.
- 2-Methyl-3-oxopropanoate => Propanoyl-CoA. 2-Methyl-3-oxopropanoate + CoA + NAD+ <=> Propanoyl-CoA + CO2 + NADH + H+ (R00922, EC 1.2.1.27). Catalysed by malonate-semialdehyde dehydrogenase (acetylating) / methylmalonate-semialdehyde dehydrogenase: mmsA (Pr1d_23710).
- L-Isoleucine <=> (S)-3-Methyl-2-oxopentanoic acid. L-Isoleucine + 2-Oxoglutarate <=> (S)-3-Methyl-2-oxopentanoic acid + L-Glutamate (R02199, EC 2.6.1.42). Catalysed by branched-chain amino acid aminotransferase: ilvE_2.

The pathway described above: Valine, leucine and isoleucine degradation - Bythopirellula goksoeyrii
KEGG pathway bgok00280
Class: Metabolism > Amino acid metabolism

Modules complete in this genome:
- Propanoyl-CoA metabolism, propanoyl-CoA => succinyl-CoA (M00741)
